Coenzyme A biosynthesis in Tuwongella immobilis

Class: Cofactor biosynthesis. Proteins placed by automatic annotation (unreviewed entries).

Sub-pathway: CoA from (R)-pantothenate
Step 1 of 5: pantothenate kinase (EC 2.7.1.33). Genes: coaX (GMBLW1_03220, A0A6C2YPS6)
  (R)-pantothenate + ATP = (R)-4'-phosphopantothenate + ADP + H(+) [RHEA:16373]
Step 4 of 5: pantetheine-phosphate adenylyltransferase (EC 2.7.7.3). Genes: coaD (GMBLW1_08190, A0A6C2YPB6)
  (R)-4'-phosphopantetheine + ATP + H(+) = 3'-dephospho-CoA + diphosphate [RHEA:19801]
Step 5 of 5: dephospho-CoA kinase (EC 2.7.1.24). Genes: coaE (GMBLW1_07400, A0A6C2YNL8)
  3'-dephospho-CoA + ATP = ADP + CoA + H(+) [RHEA:18245]
